A KEGG organism pathway
Organism: Streptomyces vinaceus (Prokaryotes > Bacteria > Actinomycetota > Streptomyces)
Projected from a reference pathway through KEGG orthologs, so not all of it need apply to this organism.

Reaction sequence 1:
(1) L-Glutamate => L-Glutamyl-tRNA(Glu). tRNA(Glu) + L-Glutamate + ATP <=> L-Glutamyl-tRNA(Glu) + Diphosphate + AMP (R05578, EC 6.1.1.17). Catalysed by glutamyl-tRNA synthetase: CP980_09720.
(2) L-Glutamyl-tRNA(Glu) => (S)-4-Amino-5-oxopentanoate. L-Glutamyl-tRNA(Glu) + NADPH + H+ <=> (S)-4-Amino-5-oxopentanoate + tRNA(Glu) + NADP+ (R04109, EC 1.2.1.70). Catalysed by glutamyl-tRNA reductase: CP980_15010.
(3) (S)-4-Amino-5-oxopentanoate => 5-Aminolevulinate. 5-Aminolevulinate <=> (S)-4-Amino-5-oxopentanoate (R02272, EC 5.4.3.8). Catalysed by glutamate-1-semialdehyde 2,1-aminomutase: hemL (CP980_14660).
(4) 5-Aminolevulinate => Porphobilinogen. 2 5-Aminolevulinate <=> Porphobilinogen + 2 H2O (R00036, EC 4.2.1.24). Catalysed by porphobilinogen synthase: hemB (CP980_14975).
(5) Porphobilinogen => Hydroxymethylbilane. 4 Porphobilinogen + H2O <=> Hydroxymethylbilane + 4 Ammonia (R00084, EC 2.5.1.61). Catalysed by hydroxymethylbilane synthase: CP980_15005.
(6) Hydroxymethylbilane => Uroporphyrinogen III. Hydroxymethylbilane <=> Uroporphyrinogen III + H2O (R03165, EC 4.2.1.75). Catalysed by uroporphyrinogen-III synthase: CP980_20830; uroporphyrinogen III methyltransferase / synthase: CP980_15000.
(7) Uroporphyrinogen III => Coproporphyrinogen III. Uroporphyrinogen III <=> Coproporphyrinogen III + 4 CO2 (R03197, EC 4.1.1.37). Catalysed by uroporphyrinogen decarboxylase: hemE (CP980_07645).
(8) Coproporphyrinogen III => Protoporphyrinogen IX. Coproporphyrinogen III + 2 S-Adenosyl-L-methionine <=> Protoporphyrinogen IX + 2 CO2 + 2 L-Methionine + 2 5'-Deoxyadenosine (R06895, EC 1.3.98.3). Catalysed by oxygen-independent coproporphyrinogen III oxidase: CP980_04820.
(9) Protoporphyrinogen IX => Protoporphyrin. Protoporphyrinogen IX + 3 Oxygen <=> Protoporphyrin + 3 Hydrogen peroxide (R03222, EC 1.3.3.4). Catalysed by protoporphyrinogen/coproporphyrinogen III oxidase: hemG (CP980_07630).
(10) Protoporphyrin => Heme. Protoporphyrin + Fe2+ <=> Heme + 2 H+ (R00310, EC 4.98.1.1). Catalysed by protoporphyrin/coproporphyrin ferrochelatase: CP980_08315.

Reaction sequence 2:
(1) Cob(II)yrinate a,c diamide => Adenosyl cobyrinate a,c diamide. 2 ATP + 2 Cob(II)yrinate a,c diamide + [Reduced NADPH---hemoprotein reductase] <=> 2 Triphosphate + 2 Adenosyl cobyrinate a,c diamide + [Oxidized NADPH---hemoprotein reductase] (R12184, EC 2.5.1.17). Catalysed by cob(I)alamin adenosyltransferase: CP980_10605; cob(I)alamin adenosyltransferase: cobO (CP980_25505).
(2) Adenosyl cobyrinate a,c diamide => Adenosyl cobyrinate hexaamide. Adenosyl cobyrinate a,c diamide + 4 L-Glutamine + 4 ATP + 4 H2O <=> Adenosyl cobyrinate hexaamide + 4 L-Glutamate + 4 Orthophosphate + 4 ADP (R05225, EC 6.3.5.10). Catalysed by adenosylcobyric acid synthase: CP980_25515.
(3) Adenosyl cobyrinate hexaamide => Adenosyl cobinamide. ATP + Adenosyl cobyrinate hexaamide + (R)-1-Aminopropan-2-ol <=> ADP + Orthophosphate + Adenosyl cobinamide (R07302, EC 6.3.1.10). Catalysed by adenosylcobinamide-phosphate synthase: CP980_25520.
(4) Adenosyl cobinamide => Adenosyl cobinamide phosphate. Adenosyl cobinamide + ATP <=> Adenosyl cobinamide phosphate + ADP (R05221, EC 2.7.1.156). Catalysed by adenosylcobinamide kinase / adenosylcobinamide-phosphate guanylyltransferase: CP980_23990. Alternatively: Adenosyl cobinamide + GTP <=> Adenosyl cobinamide phosphate + GDP (R06558, EC 2.7.1.156). Catalysed by adenosylcobinamide kinase / adenosylcobinamide-phosphate guanylyltransferase: CP980_23990.
- Alternative to steps 3-4: Adenosyl cobyrinate hexaamide => Adenosyl cobinamide phosphate. Adenosyl cobyrinate hexaamide + D-1-Aminopropan-2-ol O-phosphate + ATP <=> Adenosyl cobinamide phosphate + ADP + Orthophosphate (R06529, EC 6.3.1.10). Catalysed by adenosylcobinamide-phosphate synthase: CP980_25520.
(5) Adenosyl cobinamide phosphate => Adenosine-GDP-cobinamide. Adenosyl cobinamide phosphate + GTP <=> Adenosine-GDP-cobinamide + Diphosphate (R05222, EC 2.7.7.62). Catalysed by adenosylcobinamide kinase / adenosylcobinamide-phosphate guanylyltransferase: CP980_23990.
(6) New starting compound: Dimethylbenzimidazole => N1-(5-Phospho-alpha-D-ribosyl)-5,6-dimethylbenzimidazole. Nicotinate D-ribonucleotide + Dimethylbenzimidazole <=> Nicotinate + N1-(5-Phospho-alpha-D-ribosyl)-5,6-dimethylbenzimidazole + H+ (R04148, EC 2.4.2.21). Catalysed by nicotinate-nucleotide--dimethylbenzimidazole phosphoribosyltransferase: cobT (CP980_23985), cobT (CP980_26955).
(7) N1-(5-Phospho-alpha-D-ribosyl)-5,6-dimethylbenzimidazole => alpha-Ribazole. N1-(5-Phospho-alpha-D-ribosyl)-5,6-dimethylbenzimidazole + H2O <=> alpha-Ribazole + Orthophosphate (R04594, EC 3.1.3.73). Catalysed by ribonuclease H / adenosylcobalamin/alpha-ribazole phosphatase: CP980_23425.
(8) Adenosine-GDP-cobinamide + alpha-Ribazole => Cobamide coenzyme. Cobamide coenzyme + GMP <=> Adenosine-GDP-cobinamide + alpha-Ribazole (R05223, EC 2.7.8.26). Catalysed by adenosylcobinamide-GDP ribazoletransferase: CP980_24025.

Reaction sequence 3:
(1) L-Glutamyl-tRNA(Glu) => (S)-4-Amino-5-oxopentanoate. Reaction R04109 (CP980_15010), as in step 2 of reaction sequence 1.
(2) (S)-4-Amino-5-oxopentanoate => 5-Aminolevulinate. Reaction R02272 (hemL), as in step 3 of reaction sequence 1.
(3) 5-Aminolevulinate => Porphobilinogen. Reaction R00036 (hemB), as in step 4 of reaction sequence 1.
(4) Porphobilinogen => Hydroxymethylbilane. Reaction R00084 (CP980_15005), as in step 5 of reaction sequence 1.
(5) Hydroxymethylbilane => Uroporphyrinogen III. Reaction R03165 (CP980_20830, CP980_15000), as in step 6 of reaction sequence 1.
(6) Uroporphyrinogen III => Coproporphyrinogen III. Reaction R03197 (hemE), as in step 7 of reaction sequence 1.
(7) Coproporphyrinogen III => Coproporphyrin III. Coproporphyrinogen III + 3 Oxygen <=> Coproporphyrin III + 3 Hydrogen peroxide (R04178, EC 1.3.3.15). Catalysed by protoporphyrinogen/coproporphyrinogen III oxidase: hemG.
(8) Coproporphyrin III => Fe-coproporphyrin III. Fe-coproporphyrin III + 2 H+ <=> Coproporphyrin III + Fe2+ (R11329, EC 4.99.1.9). Catalysed by protoporphyrin/coproporphyrin ferrochelatase: CP980_08315.
(9) Fe-coproporphyrin III => Heme. Fe-coproporphyrin III + 2 Hydrogen peroxide <=> Heme + 2 CO2 + 4 H2O (R11522, EC 1.3.98.5). Catalysed by hydrogen peroxide-dependent heme synthase: CP980_07625.

Reaction sequence 4:
(1) L-Glutamyl-tRNA(Glu) => (S)-4-Amino-5-oxopentanoate. Reaction R04109 (CP980_15010), as in step 2 of reaction sequence 1.
(2) (S)-4-Amino-5-oxopentanoate => 5-Aminolevulinate. Reaction R02272 (hemL), as in step 3 of reaction sequence 1.
(3) 5-Aminolevulinate => Porphobilinogen. Reaction R00036 (hemB), as in step 4 of reaction sequence 1.
(4) Porphobilinogen => Hydroxymethylbilane. Reaction R00084 (CP980_15005), as in step 5 of reaction sequence 1.
(5) Hydroxymethylbilane => Uroporphyrinogen III. Reaction R03165 (CP980_20830, CP980_15000), as in step 6 of reaction sequence 1.
(6) Uroporphyrinogen III => Precorrin 2. 2 S-Adenosyl-L-methionine + Uroporphyrinogen III <=> 2 S-Adenosyl-L-homocysteine + Precorrin 2 (R03194, EC 2.1.1.107). Catalysed by uroporphyrin-III C-methyltransferase / precorrin-2 dehydrogenase / sirohydrochlorin ferrochelatase: cobA (CP980_26960); uroporphyrinogen III methyltransferase / synthase: CP980_15000.
(7) Precorrin 2 => Sirohydrochlorin. Precorrin 2 + NAD+ <=> Sirohydrochlorin + NADH + H+ (R03947, EC 1.3.1.76). Catalysed by uroporphyrin-III C-methyltransferase / precorrin-2 dehydrogenase / sirohydrochlorin ferrochelatase: cobA.
(8) Sirohydrochlorin => Siroheme. Siroheme + 2 H+ <=> Fe2+ + Sirohydrochlorin (R02864, EC 4.99.1.4). Catalysed by uroporphyrin-III C-methyltransferase / precorrin-2 dehydrogenase / sirohydrochlorin ferrochelatase: cobA.

Reaction sequence 5:
(1) Uroporphyrinogen III => Precorrin 2. Reaction R03194 (cobA, CP980_15000), as in step 6 of reaction sequence 4.
(2) Precorrin 2 => Precorrin 3A. S-Adenosyl-L-methionine + Precorrin 2 <=> S-Adenosyl-L-homocysteine + Precorrin 3A + H+ (R03948, EC 2.1.1.130). Catalysed by precorrin-2 C20-methyltransferase / precorrin-3B C17-methyltransferase: CP980_07105.
(3) Precorrin 3A => Precorrin 3B. Precorrin 3A + Oxygen + NADH + H+ <=> Precorrin 3B + NAD+ + H2O (R05217, EC 1.14.13.83). Catalysed by precorrin-3B synthase: CP980_07115.
(4) Precorrin 3B => Precorrin 4. S-Adenosyl-L-methionine + Precorrin 3B <=> S-Adenosyl-L-homocysteine + Precorrin 4 (R05180, EC 2.1.1.131). Catalysed by precorrin-2 C20-methyltransferase / precorrin-3B C17-methyltransferase: CP980_07105.
(5) Precorrin 4 => Precorrin 5. S-Adenosyl-L-methionine + Precorrin 4 <=> S-Adenosyl-L-homocysteine + Precorrin 5 (R05181, EC 2.1.1.133). Catalysed by precorrin-4/cobalt-precorrin-4 C11-methyltransferase: cobM (CP980_07090).
(6) Precorrin 5 => Precorrin 6X. Precorrin 6X + Acetate + S-Adenosyl-L-homocysteine <=> Precorrin 5 + S-Adenosyl-L-methionine + H2O (R05219, EC 2.1.1.152). Catalysed by precorrin-6A synthase: CP980_05595.
(7) Precorrin 6X => Precorrin 6Y. Precorrin 6Y + NADP+ <=> Precorrin 6X + NADPH + H+ (R05150, EC 1.3.1.54). Catalysed by precorrin-6A/cobalt-precorrin-6A reductase: CP980_07095.
(8) Precorrin 6Y => Precorrin 8X. 2 S-Adenosyl-L-methionine + Precorrin 6Y <=> 2 S-Adenosyl-L-homocysteine + Precorrin 8X + CO2 (R05149, EC 2.1.1.132). Catalysed by precorrin-6B C5,15-methyltransferase / cobalt-precorrin-6B C5,C15-methyltransferase: cbiE (CP980_07085), cbiE (CP980_26950).
(9) Precorrin 8X <=> Hydrogenobyrinate (R05177, EC 5.4.99.61). Catalysed by precorrin-8X/cobalt-precorrin-8 methylmutase: CP980_07110.
(10) Hydrogenobyrinate => Hydrogenobyrinate a,c diamide. Hydrogenobyrinate + 2 L-Glutamine + 2 ATP + 2 H2O <=> Hydrogenobyrinate a,c diamide + 2 Orthophosphate + 2 L-Glutamate + 2 ADP (R05224, EC 6.3.5.9). Catalysed by cobyrinic acid a,c-diamide synthase: CP980_25500.
(11) Hydrogenobyrinate a,c diamide => Cob(II)yrinate a,c diamide. Hydrogenobyrinate a,c diamide + Cobalt ion + ATP + H2O <=> Cob(II)yrinate a,c diamide + Orthophosphate + ADP + H+ (R05227, EC 6.6.1.2). Catalysed by cobaltochelatase CobN: cobN (CP980_07120).

Further reactions:
- Cobalt-sirohydrochlorin => Cobalt-factor III. Cobalt-sirohydrochlorin + S-Adenosyl-L-methionine <=> Cobalt-factor III + S-Adenosyl-L-homocysteine (R05808, EC 2.1.1.151). Catalysed by precorrin-2 C20-methyltransferase / precorrin-3B C17-methyltransferase: CP980_07105.
- Cobalt-precorrin 4 => Cobalt-precorrin 5A. Cobalt-precorrin 4 + S-Adenosyl-L-methionine <=> Cobalt-precorrin 5A + S-Adenosyl-L-homocysteine (R05810, EC 2.1.1.271). Catalysed by precorrin-4/cobalt-precorrin-4 C11-methyltransferase: cobM.
- Cobalt-precorrin 6 => Cobalt-dihydro-precorrin 6. Cobalt-precorrin 6 + NADH + H+ <=> Cobalt-dihydro-precorrin 6 + NAD+ (R05812, EC 1.3.1.106). Catalysed by precorrin-6A/cobalt-precorrin-6A reductase: CP980_07095.
- Cobalt-dihydro-precorrin 6 => Cobalt-precorrin 7. Cobalt-dihydro-precorrin 6 + S-Adenosyl-L-methionine <=> Cobalt-precorrin 7 + S-Adenosyl-L-homocysteine + CO2 (R07774, EC 2.1.1.196). Catalysed by precorrin-6B C5,15-methyltransferase / cobalt-precorrin-6B C5,C15-methyltransferase: cbiE.
- Cobalt-precorrin 7 => Cobalt-precorrin 8. Cobalt-precorrin 7 + S-Adenosyl-L-methionine <=> Cobalt-precorrin 8 + S-Adenosyl-L-homocysteine (R07775, EC 2.1.1.289). Catalysed by precorrin-6B C5,15-methyltransferase / cobalt-precorrin-6B C5,C15-methyltransferase: cbiE.
- Cobalt-precorrin 8 <=> Cobyrinate (R05814, EC 5.4.99.60). Catalysed by precorrin-8X/cobalt-precorrin-8 methylmutase: CP980_07110.
- Cobyrinate => Cob(II)yrinate a,c diamide. Cobyrinate + 2 L-Glutamine + 2 ATP + 2 H2O <=> Cob(II)yrinate a,c diamide + 2 L-Glutamate + 2 ADP + 2 Orthophosphate (R05815, EC 6.3.5.11). Catalysed by cobyrinic acid a,c-diamide synthase: CP980_25500.
- Cob(I)yrinate a,c diamide => Adenosyl cobyrinate a,c diamide. Cob(I)yrinate a,c diamide + ATP <=> Adenosyl cobyrinate a,c diamide + Triphosphate (R05220, EC 2.5.1.17). Catalysed by cob(I)alamin adenosyltransferase: CP980_10605; cob(I)alamin adenosyltransferase: cobO.
- Uroporphyrinogen I => Coproporphyrinogen I. Uroporphyrinogen I <=> Coproporphyrinogen I + 4 CO2 (R04972, EC 4.1.1.37). Catalysed by uroporphyrinogen decarboxylase: hemE.
- Protoporphyrin => Magnesium protoporphyrin. ATP + Protoporphyrin + Magnesium cation + H2O <=> ADP + Orthophosphate + Magnesium protoporphyrin + 2 H+ (R03877, EC 6.6.1.1). Catalysed by magnesium chelatase subunit D: CP980_25510.
- Fe2+ => Fe3+. Oxygen + 4 Fe2+ + 4 H+ <=> 4 Fe3+ + 2 H2O (R00078, EC 1.16.3.1). Catalysed by bacterioferritin: bfr (CP980_24265); multicopper oxidase: CP980_23590.
- Biliverdin => Bilirubin. Bilirubin + Oxidised coenzyme F420-(gamma-Glu)n <=> Biliverdin + Reduced coenzyme F420-(gamma-Glu)n (R12481, EC 1.3.98.-). Catalysed by F420H(2)-dependent biliverdin reductase: CP980_16125.
- Heme => Heme O. Heme + H2O + trans,trans-Farnesyl diphosphate <=> Heme O + Diphosphate (R07411, EC 2.5.1.141). Catalysed by heme o synthase: CP980_25300.
- Heme => Biliverdin + Fe2+. Heme + 6 Reduced ferredoxin + 3 Oxygen + 6 H+ <=> Biliverdin + Fe2+ + CO + 6 Oxidized ferredoxin + 3 H2O (R11579, EC 1.14.15.20). Catalysed by heme oxygenase (biliverdin-producing, ferredoxin): CP980_23520.
- Cob(I)alamin => Cobamide coenzyme. ATP + Cob(I)alamin <=> Triphosphate + Cobamide coenzyme (R01492, EC 2.5.1.17). Catalysed by cob(I)alamin adenosyltransferase: CP980_10605; cob(I)alamin adenosyltransferase: cobO.
- Cobinamide => Adenosyl cobinamide. ATP + Cobinamide <=> Triphosphate + Adenosyl cobinamide (R07268, EC 2.5.1.17). Catalysed by cob(I)alamin adenosyltransferase: CP980_10605; cob(I)alamin adenosyltransferase: cobO.

Other genes on the map:
- CP980_25315: heme
- [EC:6.6.1.1]

The pathway described above: Porphyrin metabolism - Streptomyces vinaceus
KEGG pathway svn00860
Class: Metabolism > Metabolism of cofactors and vitamins

Modules complete in this genome:
- Heme biosynthesis, plants and bacteria, glutamate => heme (M00121)
- Cobalamin biosynthesis, cobyrinate a,c-diamide => cobalamin (M00122)
- Siroheme biosynthesis, glutamyl-tRNA => siroheme (M00846)
- Heme biosynthesis, bacteria, glutamyl-tRNA => coproporphyrin III => heme (M00926)
